A KEGG organism pathway
Organism: Rhodovastum atsumiense (Prokaryotes > Bacteria > Alphaproteobacteria > Rhodovastum)
Projected from a reference pathway through KEGG orthologs, so not all of it need apply to this organism.

## Reaction sequence 1
1. Pyruvate => (S)-2-Acetolactate. (S)-2-Acetolactate + CO2 <=> 2 Pyruvate (R00226, EC 2.2.1.6). Catalysed by acetolactate synthase I/II/III large subunit: RHOA_0390, ilvI (RHOA_1481), RHOA_2009, RHOA_5338, ilvX (RHOA_5713); acetolactate synthase I/III small subunit: ilvH (RHOA_1479).
2. (S)-2-Acetolactate <=> 3-Hydroxy-3-methyl-2-oxobutanoic acid (R05071, EC 1.1.1.86). Catalysed by ketol-acid reductoisomerase: ilvC (RHOA_1478).
3. 3-Hydroxy-3-methyl-2-oxobutanoic acid <=> (R)-2,3-Dihydroxy-3-methylbutanoate. (R)-2,3-Dihydroxy-3-methylbutanoate + NADP+ <=> 3-Hydroxy-3-methyl-2-oxobutanoic acid + NADPH + H+ (R04440, EC 1.1.1.86). Catalysed by ketol-acid reductoisomerase: ilvC.
- Alternative to steps 2-3: (S)-2-Acetolactate => (R)-2,3-Dihydroxy-3-methylbutanoate. (R)-2,3-Dihydroxy-3-methylbutanoate + NADP+ <=> (S)-2-Acetolactate + NADPH + H+ (R04439, EC 1.1.1.86). Catalysed by ketol-acid reductoisomerase: ilvC.
4. (R)-2,3-Dihydroxy-3-methylbutanoate => 3-Methyl-2-oxobutanoic acid. (R)-2,3-Dihydroxy-3-methylbutanoate <=> 3-Methyl-2-oxobutanoic acid + H2O (R04441, EC 4.2.1.9). Catalysed by dihydroxy-acid dehydratase: ilvD (RHOA_3604), ilvD (RHOA_5760).
5. 3-Methyl-2-oxobutanoic acid => L-Valine. L-Valine + 2-Oxoglutarate <=> 3-Methyl-2-oxobutanoic acid + L-Glutamate (R01214, EC 2.6.1.42). Catalysed by branched-chain amino acid aminotransferase: RHOA_0023, ilvE (RHOA_1564).
6. New starting compound: 2-Oxobutanoate => (S)-2-Aceto-2-hydroxybutanoate. Pyruvate + 2-Oxobutanoate <=> (S)-2-Aceto-2-hydroxybutanoate + CO2 (R08648, EC 2.2.1.6). Catalysed by acetolactate synthase I/II/III large subunit: RHOA_0390, ilvI, RHOA_2009, RHOA_5338, ilvX; acetolactate synthase I/III small subunit: ilvH.
7. (S)-2-Aceto-2-hydroxybutanoate <=> (R)-3-Hydroxy-3-methyl-2-oxopentanoate (R05069, EC 1.1.1.86). Catalysed by ketol-acid reductoisomerase: ilvC.
8. (R)-3-Hydroxy-3-methyl-2-oxopentanoate <=> (R)-2,3-Dihydroxy-3-methylpentanoate. (R)-2,3-Dihydroxy-3-methylpentanoate + NADP+ <=> (R)-3-Hydroxy-3-methyl-2-oxopentanoate + NADPH + H+ (R05068, EC 1.1.1.86). Catalysed by ketol-acid reductoisomerase: ilvC.
9. (R)-2,3-Dihydroxy-3-methylpentanoate => (S)-3-Methyl-2-oxopentanoic acid. (R)-2,3-Dihydroxy-3-methylpentanoate <=> (S)-3-Methyl-2-oxopentanoic acid + H2O (R05070, EC 4.2.1.9). Catalysed by dihydroxy-acid dehydratase: ilvD.
10. (S)-3-Methyl-2-oxopentanoic acid => L-Isoleucine. L-Isoleucine + 2-Oxoglutarate <=> (S)-3-Methyl-2-oxopentanoic acid + L-Glutamate (R02199, EC 2.6.1.42). Catalysed by branched-chain amino acid aminotransferase: RHOA_0023, ilvE.

## Reaction sequence 2
1. 3-Methyl-2-oxobutanoic acid + Acetyl-CoA => alpha-Isopropylmalate. alpha-Isopropylmalate + CoA <=> Acetyl-CoA + 3-Methyl-2-oxobutanoic acid + H2O (R01213, EC 2.3.3.13). Catalysed by 2-isopropylmalate synthase: leuA (RHOA_1476), leuA (RHOA_3673), cimA (RHOA_3715).
2. alpha-Isopropylmalate <=> (2R,3S)-3-Isopropylmalate. alpha-Isopropylmalate <=> 2-Isopropylmaleate + H2O (R03968, EC 4.2.1.33). Catalysed by 3-isopropylmalate/(R)-2-methylmalate dehydratase large subunit: leuC (RHOA_0155), leuC (RHOA_4961); 3-isopropylmalate/(R)-2-methylmalate dehydratase small subunit: leuD (RHOA_0156), leuD (RHOA_4962). Then: (2R,3S)-3-Isopropylmalate <=> 2-Isopropylmaleate + H2O (R04001, EC 4.2.1.33). Catalysed by 3-isopropylmalate/(R)-2-methylmalate dehydratase large subunit: leuC; 3-isopropylmalate/(R)-2-methylmalate dehydratase small subunit: leuD.
3. (2R,3S)-3-Isopropylmalate => 4-Methyl-2-oxopentanoate. (2R,3S)-3-Isopropylmalate + NAD+ <=> (2S)-2-Isopropyl-3-oxosuccinate + NADH + H+ (R04426, EC 1.1.1.85). Catalysed by 3-isopropylmalate dehydrogenase: leuB (RHOA_4963). Then: 4-Methyl-2-oxopentanoate + CO2 <=> (2S)-2-Isopropyl-3-oxosuccinate (R01652). Non-enzymatic.

## Reaction sequence 3 (genes listed for only part of it)
1. Pyruvate => (R)-2-Methylmalate. Reaction R07399. No gene is listed for this step.
2. (R)-2-Methylmalate => 2-Methylmaleate. (R)-2-Methylmalate <=> 2-Methylmaleate + H2O (R03896, EC 4.2.1.35). Catalysed by 3-isopropylmalate/(R)-2-methylmalate dehydratase large subunit: leuC; 3-isopropylmalate/(R)-2-methylmalate dehydratase small subunit: leuD.
3. 2-Methylmaleate => D-erythro-3-Methylmalate. 2-Methylmaleate + H2O <=> D-erythro-3-Methylmalate (R03898, EC 4.2.1.35). Catalysed by 3-isopropylmalate/(R)-2-methylmalate dehydratase large subunit: leuC; 3-isopropylmalate/(R)-2-methylmalate dehydratase small subunit: leuD.
4. D-erythro-3-Methylmalate => 2-Oxobutanoate. 2-Oxobutanoate + CO2 + NADH + H+ <=> D-erythro-3-Methylmalate + NAD+ (R00994, EC 1.1.1.85). Catalysed by 3-isopropylmalate dehydrogenase: leuB.

## Further reactions
- L-Threonine => 2-Oxobutanoate. L-Threonine <=> 2-Oxobutanoate + Ammonia (R00996, EC 4.3.1.19). Catalysed by threonine dehydratase: RHOA_2296, tdcB (RHOA_6114), thadh (RHOA_6159).
- L-Leucine <=> 4-Methyl-2-oxopentanoate. L-Leucine + 2-Oxoglutarate <=> 4-Methyl-2-oxopentanoate + L-Glutamate (R01090, EC 2.6.1.42). Catalysed by branched-chain amino acid aminotransferase: RHOA_0023, ilvE.

## Compounds on the reference map, across all species
Pyruvate; Acetyl-CoA; 2-Oxobutanoate; L-Leucine; 3-Methyl-2-oxobutanoic acid; L-Valine; L-Threonine; 4-Methyl-2-oxopentanoate; L-Isoleucine; (S)-3-Methyl-2-oxopentanoic acid; 2-Methylmaleate; alpha-Isopropylmalate; (R)-2-Methylmalate; 2-Isopropylmaleate; 3-Hydroxy-3-methyl-2-oxobutanoic acid; (2S)-2-Isopropyl-3-oxosuccinate; (R)-2,3-Dihydroxy-3-methylbutanoate; (2R,3S)-3-Isopropylmalate; (S)-2-Aceto-2-hydroxybutanoate; (R)-2,3-Dihydroxy-3-methylpentanoate; (S)-2-Acetolactate; D-erythro-3-Methylmalate; (R)-3-Hydroxy-3-methyl-2-oxopentanoate

This pathway is Valine, leucine and isoleucine biosynthesis - Rhodovastum atsumiense.
KEGG pathway rap00290
Class: Metabolism > Amino acid metabolism

## Modules complete in this genome
- Valine/isoleucine biosynthesis, pyruvate => valine / 2-oxobutanoate => isoleucine (M00019)
- Isoleucine biosynthesis, threonine => 2-oxobutanoate => isoleucine (M00570)
- Leucine biosynthesis, 2-oxoisovalerate => 2-oxoisocaproate (M00432)

## Related pathways
- Glycine, serine and threonine metabolism; Valine, leucine and isoleucine degradation; Pyruvate metabolism
